# ATP-dependent chromatin remodeling - Nanorana parkeri (Xizang Plateau frog)
KEGG pathway npr03082
Organism: Nanorana parkeri (Xizang Plateau frog) (Eukaryotes > Animals > Amphibians > Anura)
Projected from a reference pathway through KEGG orthologs, so not all of it need apply to this organism.
Class: Genetic Information Processing > Chromosome

[Genes]
- POLE3 (108789368): DNA polymerase epsilon subunit 3 [K02326; EC 2.7.7.7]
- RUVBL1 (108784977): ruvB-like 1 [K04499; EC 5.6.2.4]
- UCHL5 (108802825): ubiquitin carboxyl-terminal hydrolase isozyme L5 [K05610; EC 3.4.19.12]
- ACTG1 (108796718): actin, cytoplasmic 2 [K05692]
- 108799803: actin, cytoplasmic 1 [K05692]
- HDAC2 (108789383): histone deacetylase 2 isoform X1 [K06067; EC 3.5.1.98]
- HDAC1 (108795331): histone deacetylase 1 [K06067; EC 3.5.1.98]
- TRRAP (108799418): transformation/transcription domain-associated protein [K08874]
- YY1 (108801752): transcriptional repressor protein YY1 [K09201]
- RBBP4 (108795332): histone-binding protein RBBP4 isoform X1 [K10752]
- 108784968: histone H2A [K11251]
- 108786483: histone H2A.V [K11251]
- 108790915: core histone macro-H2A.2 isoform X1 [K11251]
- 108791296: core histone macro-H2A.1 isoform X1 [K11251]
- 108793354: histone H2A.Z-like [K11251]
- 108793355: histone H2A.Z-like [K11251]
- 108796790: histone H2A, sperm-like [K11251]
- 108796791: histone H2A, sperm-like [K11251]
- 108796798: histone H2A, sperm-like [K11251]
- 108797390: histone H2A type 1 [K11251]
- 108797424: histone H2A, sperm-like [K11251]
- 108798827: histone H2A type 1 [K11251]
- 108798828: histone H2A type 1 [K11251]
- 108798829: histone H2A type 1 [K11251]
- 108798830: histone H2A type 1 [K11251]
- 108798831: histone H2A type 1-like [K11251]
- 108800713: late histone H2A.2.2 [K11251]
- 108802934: histone H2A type 2-B-like [K11251]
- 108802941: histone H2A type 1 [K11251]
- 108803077: histone H2A type 1-like [K11251]
- 108803206: histone H2A type 1-like [K11251]
- 108803207: histone H2A type 1 isoform X1 [K11251]
- 108803496: histone H2A type 1 [K11251]
- 108803497: histone H2A type 1-like [K11251]
- 108803565: histone H2A type 1 [K11251]
- KAT5 (108784122): histone acetyltransferase KAT5 [K11304; EC 2.3.1.48]
- ING3 (108784305): inhibitor of growth protein 3 [K11319]
- BRD8 (108797608): bromodomain-containing protein 8 [K11321]
- EPC1 (108792465): enhancer of polycomb-like protein [K11322]
- EPC2 (108795505): enhancer of polycomb-like protein [K11322]
- DMAP1 (108799878): DNA methyltransferase 1-associated protein 1 [K11324]
- RUVBL2 (108802165): ruvB-like 2 [K11338; EC 5.6.2.3]
- MORF4L1 (108796033): mortality factor 4-like protein 1 [K11339]
- 108785750: actin-like protein 6A [K11340]
- 108785752: actin-like protein 6A [K11340]
- YEATS4 (108804552): YEATS domain-containing protein 4 [K11341]
- MRGBP (108789803): MRG-binding protein [K11343]
- MEAF6 (108787635): chromatin modification-related protein EAF6 [K11344]
- MBD2 (108799157): methyl-CpG-binding domain protein 2 [K11590]
- MBD3 (108792855): methyl-CpG-binding domain protein 3 [K11591]
- CHD3 (108790684): chromodomain-helicase-DNA-binding protein 3 [K11642; EC 5.6.2.-]
- CHD4 (108784407): chromodomain-helicase-DNA-binding protein 4 [K11643; EC 5.6.2.-]
- SMARCA2 (108789450): SWI/SNF-related matrix-associated actin-dependent regulator of chromatin subfamily A member 2/4 [K11647; EC 5.6.2.-]
- SMARCA4 (108798864): SWI/SNF-related matrix-associated actin-dependent regulator of chromatin subfamily A member 2/4 [K11647; EC 5.6.2.-]
- SMARCB1 (108794796): SWI/SNF-related matrix-associated actin-dependent regulator of chromatin subfamily B member 1 [K11648]
- SMARCC2 (108790517): SWI/SNF-related matrix-associated actin-dependent regulator of chromatin subfamily C [K11649]
- SMARCC1 (108799622): SWI/SNF-related matrix-associated actin-dependent regulator of chromatin subfamily C [K11649]
- SMARCD1 (108789972): SWI/SNF-related matrix-associated actin-dependent regulator of chromatin subfamily D [K11650]
- SMARCD2 (108790546): SWI/SNF-related matrix-associated actin-dependent regulator of chromatin subfamily D [K11650]
- SMARCE1 (108795217): SWI/SNF-related matrix-associated actin-dependent regulator of chromatin subfamily E member 1 [K11651]
- 108803738: actin-like protein 6B [K11652]
- ARID1A (108790826): AT-rich interactive domain-containing protein 1A [K11653]
- ARID1B (108797806): AT-rich interactive domain-containing protein 1B isoform X1 [K11653]
- SMARCA5 (108784240): SWI/SNF-related matrix-associated actin-dependent regulator of chromatin subfamily A member 5 [K11654; EC 5.6.2.-]
- BAZ1A (108795763): bromodomain adjacent to zinc finger domain protein 1A [K11655]
- CHRAC1 (108792767): chromatin accessibility complex protein 1 [K11656]
- RSF1 (108797994): remodeling and spacing factor 1 [K11657]
- BAZ1B (108787558): bromodomain adjacent to zinc finger domain protein 1B [K11658]
- RBBP7 (108791272): histone-binding protein RBBP7 isoform X1 [K11659]
- MTA1 (108794164): metastasis-associated protein MTA1 isoform X1 [K11660]
- MTA2 (108794308): metastasis-associated protein MTA2 [K11660]
- 108803798: helicase SRCAP/SWR1 [K11661; EC 5.6.2.-]
- ACTR6 (108787161): actin-related protein 6 [K11662]
- ZNHIT1 (108800476): zinc finger HIT domain-containing protein 1 [K11663]
- VPS72 (108801767): vacuolar protein sorting-associated protein 72 [K11664]
- INO80 (108794904): chromatin-remodeling ATPase INO80 [K11665; EC 5.6.2.-]
- INO80B (108803970): INO80 complex subunit B [K11666]
- INO80C (108799200): INO80 complex subunit C [K11667]
- INO80D (108790349): INO80 complex subunit D [K11668]
- INO80E (108789158): INO80 complex subunit E [K11669]
- TFPT (108802537): TCF3 fusion partner [K11670]
- NFRKB (108800343): nuclear factor related to kappa-B-binding protein [K11671]
- ACTR5 (108786801): actin-related protein 5 [K11672]
- ACTR8 (108786044): actin-related protein 8 [K11673]
- MCRS1 (108796492): microspherule protein 1 [K11674]
- BRD7 (108794931): bromodomain-containing protein 7 [K11723]
- 108788552: SWI/SNF-related matrix-associated actin-dependent regulator of chromatin subfamily A member 1 [K11727; EC 5.6.2.-]
- PBRM1 (108791870): protein polybromo-1 [K11757]
- ARID2 (108789466): AT-rich interactive domain-containing protein 2 [K11765]
- DPF2 (108785276): zinc finger protein ubi-d4 isoform X1 [K13196]
- BAZ2A (108791515): bromodomain adjacent to zinc finger domain protein 2A [K15224]
- SS18 (108785577): protein SSXT [K15623]
- SS18L1 (108789767): protein SSXT [K15623]
- BRD9 (108797289): bromodomain-containing protein 9 [K22184]
- PHF10 (108789858): BRG1-associated factor 45A [K22197]
- DPF3 (108791227): zinc finger protein neuro-d4/cer-d4 [K22198]
- DPF1 (108794087): zinc finger protein neuro-d4/cer-d4 [K22198]
- GATAD2A (108794823): transcriptional repressor p66-alpha isoform X1 [K23194]
- GATAD2B (108800377): transcriptional repressor p66-beta isoform X1 [K23194]
- PHF6 (108794366): PHD finger protein 6 [K23310]
- BACC1 (108791485): chromatin complexes subunit BAP18 [K23406]
- BCL7A (108787499): B-cell CLL/lymphoma 7 protein [K25605]
- BCL7B (108787554): B-cell CLL/lymphoma 7 protein [K25605]
- BICRA (108786660): BRD4-interacting chromatin-remodeling complex-associated protein [K25612]
- 108791566: cat eye syndrome critical region protein 2 [K25830]
- BAZ2B (108784361): bromodomain adjacent to zinc finger domain protein 2B [K26167]
- CDK2AP1 (108787571): cyclin-dependent kinase 2-associated protein 1 [K26454]
